AGORA2 Corynebacterium variabile DSM 44702: Vitamin B2 metabolism
Organism: Corynebacterium variabile DSM 44702
11 reactions and 9 genes.

- D-ribulose 5-phosphate(2-) -> 3,4-dihydroxy-2-butanone 4-phosphate + Formate + H+ in the cytosol. 3,4-Dihydroxy-2-butanone-4-phosphate synthase (EC 4.1.99.12), encoded by CVAR_RS07855 and CVAR_RS07855.
- 4-(1-D-Ribitylamino)-5-aminouracil + 3,4-dihydroxy-2-butanone 4-phosphate -> 6,7-Dimethyl-8-(1-D-ribityl)lumazine + 2 H2O + phosphate in the cytosol. riboflavin synthase (EC 2.5.1.9), encoded by CVAR_RS07850.
- 2 6,7-Dimethyl-8-(1-D-ribityl)lumazine -> 4-(1-D-Ribitylamino)-5-aminouracil + Riboflavin in the cytosol. riboflavin synthase (EC 2.5.1.9), encoded by CVAR_RS07860.
- ATP + Riboflavin -> ADP + FMN + H+ in the cytosol. Riboflavin Kinase (EC 2.7.1.26), encoded by (CVAR_RS16635 or CVAR_RS08625) and (CVAR_RS08625 or CVAR_RS16635).
- ATP + FMN + H+ -> FAD + Diphosphate in the cytosol. FMN Adenylyltransferase (EC 2.7.7.2), encoded by (CVAR_RS08625 or CVAR_RS16635) and (CVAR_RS16635 or CVAR_RS08625).
- FMN + H+ + NADH -> Reduced FMN + NAD+ in the cytosol. FMN reductase (EC 1.5.1.29), encoded by CVAR_RS03440.
- 4 Fe2+ + 4 H+ + O2 -> 4 Fe3+ + 2 H2O in the cytosol. Ferroxidase (EC 1.16.3.1), encoded by CVAR_RS00715.
- GTP + 3 H2O -> 2,5-Diamino-6-hydroxy-4-(5-phosphoribosylamino)-pyrimidine + Formate + 2 H+ + Diphosphate in the cytosol. GTP cyclohydrolase II (EC 3.5.4.25), encoded by CVAR_RS07855.
- 2,5-Diamino-6-hydroxy-4-(5-phosphoribosylamino)-pyrimidine + H2O + H+ -> 5-Amino-6-(5-phosphoribosylamino)uracil + Ammonium in the cytosol. diaminohydroxyphosphoribosylaminopyrimidine deaminase (EC 3.5.4.26), encoded by CVAR_RS07865 and CVAR_RS07865.
- 5-Amino-6-(5-phosphoribosylamino)uracil + H+ + NADPH -> 5-Amino-6-(5-phosphoribitylamino)uracil + NADP+ in the cytosol. 5-amino-6-(5-phosphoribosylamino)uracil reductase (EC 1.1.1.193), encoded by CVAR_RS07865.
- ATP + GTP -> AMP + Guanosine 3-diphosphate 5-triphosphate + H+ in the cytosol. GTP diphosphokinase (EC 2.7.6.5), encoded by CVAR_RS08110.